One subsystem of 2653933.3 (emmamglass/ProbioticsAndWomensHealth), a genome-scale metabolic model of Citrobacter telavivensis: 19 reactions and 42 genes.
The model file names no subsystems; reactions are grouped by the subsystem or pathway that their identifiers have in BiGG, VMH, KEGG or MetaCyc, so a group may be only a fragment of its pathway.
Gene identifiers with a prefix, such as cfar:CI104_20045, appear to be sequence matches in KEGG and can belong to other species.

1. NAD diphosphatase, EC 3.6.1.22, 3.6.1.9
   H2O + NAD => Nicotinamide ribonucleotide + AMP + 2 H+  (cytosol)
   Genes: cfar:CI104_20045 or cama:F384_21995 or mpa:MAP_3299c

2. Atp:Nicotinamide-Nucleotide Adenylyltransferase, Nucleus, EC 2.7.7.1, 2.7.7.18
   ATP + Nicotinamide ribonucleotide <=> NAD + PPi  (cytosol)
   Genes: gdj:Gdia_1083 or smf:Smon_0517 or cama:F384_02845 or cama:F384_16060

3. Nicotinamide ribonucleotide phosphohydrolase, EC 3.1.3.5
   H2O + Nicotinamide ribonucleotide <=> N-Ribosylnicotinamide + Phosphate  (cytosol)
   Genes: bsaf:BSL056_04610 or cama:F384_02160 or hip:CGSHiEE_04680 or cfar:CI104_21220 or cfar:CI104_19935 or bih:BIP78_1623 or caf:AL524_01115 or ibu:IB211_02953c or bln:Blon_2163

4. N-ribosylnicotinamide ribohydrolase, EC 3.2.2.-, 3.2.2.1
   H2O + N-Ribosylnicotinamide => Nicotinamide + beta-D-Ribofuranose + H+  (cytosol)
   Genes: cfar:CI104_05830 or ppe:PEPE_0161 or cen:LH86_04505 or maru:FIU81_09755

5. Nicotinamidase, EC 3.5.1.19, 3.5.1.4
   H2O + Nicotinamide <=> NH3 + Niacin  (cytosol)
   Genes: sru:SRU_1457 or cama:F384_05830

6. Nicotinate Phosphoribosyltransferase, EC 2.4.2.11
   PPi + Nicotinate ribonucleotide <=> PRPP + Niacin  (cytosol)
   Genes: spn:SP_1421 or cfar:CI104_09155 or aaxa:NCTC10138_01451

7. Nicotinate D-ribonucleoside:orthophosphate ribosyltransferase, EC 2.4.2.1
   Nicotinate D-ribonucleoside + Phosphate <=> H+ + Niacin + Ribose 1-phosphate  (cytosol)
   Genes: apv:Apar_0977 or cama:F384_16085 or ols:Olsu_1422

8. N-Ribosylnicotinamide:orthophosphate ribosyltransferase, EC 2.4.2.1
   Phosphate + N-Ribosylnicotinamide <=> H+ + Nicotinamide + Ribose 1-phosphate  (cytosol)
   Genes: apv:Apar_0977 or cama:F384_16085 or ols:Olsu_1422

9. ATP:N-ribosylnicotinamide 5'-phosphotransferase, EC 2.7.1.22
   ATP + N-Ribosylnicotinamide <=> ADP + H+ + Nicotinamide ribonucleotide  (cytosol)
   Genes: smf:Smon_0517 or cama:F384_16060

10. Nicotinamide-D-ribonucleotide amidohydrolase, EC 3.5.1.42
   H2O + Nicotinamide ribonucleotide <=> NH3 + Nicotinate ribonucleotide  (cytosol)
   Genes: cama:F384_14690 or sse:Ssed_4280

11. Deamino-NAD+ nucleotidohydrolase, EC 3.6.1.22, 3.6.1.9
   Deamido-NAD + H2O <=> Nicotinate ribonucleotide + AMP + 2 H+  (cytosol)
   Genes: cfar:CI104_20045 or cama:F384_21995 or mpa:MAP_3299c

12. Atp:Nicotinamide-Nucleotide Adenylyltransferase, Nucleus, EC 2.7.7.1, 2.7.7.18
   ATP + Nicotinate ribonucleotide => PPi + Deamido-NAD  (cytosol)
   Genes: gdj:Gdia_1083 or smf:Smon_0517 or cama:F384_02845 or cama:F384_16060

13. Nad(+) Synthetase, EC 6.3.1.5, 6.3.5.1
   ATP + NH3 + Deamido-NAD => NAD + PPi + AMP + 2 H+  (cytosol)
   Genes: spn:SP_1420 or cama:F384_05950

14. Nicotinate D-ribonucleotide phosphohydrolase, EC 3.1.3.5
   H2O + Nicotinate ribonucleotide => Nicotinate D-ribonucleoside + Phosphate  (cytosol)
   Genes: bsaf:BSL056_04610 or cama:F384_02160 or hip:CGSHiEE_04680 or cfar:CI104_21220 or cfar:CI104_19935 or bih:BIP78_1623 or caf:AL524_01115 or ibu:IB211_02953c or bln:Blon_2163

15. Nad(P)(+) Transhydrogenase (B-Specific), EC 1.6.1.1, 1.6.1.2, 1.6.1.3
   NAD + NADPH <=> NADH + NADP  (cytosol)
   Genes: cama:F384_21810 or cama:F384_06680 or cama:F384_06685

16. 2,6-dihydroxypseudooxynicotinehydrolase, EC 3.7.1.-, 3.7.1.19
   2,6-Dihydroxypseudooxynicotine + H2O <=> 4-Methylaminobutyrate + 2,6-Dihydroxypyridine + H+  (cytosol)
   Genes: arx:ARZXY2_4560

17. Rxnbwi-19.X, EC 2.7.1.23
   ATP + NAD <=> NADP + ADP + H+  (cytosol)
   Genes: reh:H16_B0143 or cama:F384_14330 or spn:SP_1098

18. L-Aspartate Oxidase, EC 1.4.3.16
   O2 + L-Aspartate => H2O2 + Iminoaspartate  (cytosol)
   Genes: cama:F384_14140

19. Quinolinate Synthase, EC 2.5.1.72
   Iminoaspartate + Glycerone-phosphate => Quinolinate + 2 H2O + Phosphate + H+  (cytosol)
   Genes: saga:M5M_19155 or cama:F384_03380

Subsystem: Nicotinate and nicotinamide metabolism